thiosulfate disproportionation IV (rhodanese)

Organism: Fragaria vesca subsp. Vesca
Source: Fvesca_vescaCyc enzyme list, placed on PMN pathways by enzyme name (computationally predicted pathway/genome database)

Steps:
1. thiosulfate + hydrogen cyanide => 2 H+ + sulfite + thiocyanate (EC 2.8.1.1; THIOSULFATE-SULFURTRANSFERASE-RXN; location: periplasm (sensu Gram-negative Bacteria), cytosol)
   enzyme: thiosulfate sulfurtransferase, encoded by FvH4_3g14990, FvH4_1g10930, FvH4_1g11640

Genes (3): FvH4_3g14990, FvH4_1g10930, FvH4_1g11640

Identifier: PWY-5350
Pathway class: Thiosulfate Disproportionation
Evidence in the reference record: experimental

Summary (from the reference record of this pathway):
Cyanide may be produced in plants during a number of biochemical processes including cyanogenic glucoside degradation and ethylene biosynthesis I (plants) (rev in ). Cyanide is quite toxic and plants need mechanisms to protect themselves from this compound. β-cyanoalanine synthases appear to play a primary role in cyanide detoxification in plants (shown in the cyanide degradation pathway), however, other mechansims, such as the thiosulfanate disproportionation depicted in this pathway, may also be part of the cyanide detoxification process. Although the majority of cyanide may be actively metabolised by plants, cyanide may also contribute to the regulation of several plant processes such as ethylene biosynthesis, nitrate assimiliation, and seed germination. Arabidopsis plants have been shown to have thiosulfate sulfurtransferase activity that increases during the 5th and 6th week of the plant growth period [PMID 17408957]. Several sulfurtransferase enzymes have been shown to accept thiosulfate as a substrate in vitro, including ST1 (3-mercaptopyruvate sulfurtransferase), ST2 (3-mercaptopyruvate sulfurtransferase), and ST16 (sulfurtransferase), however, based on their low activity with this substrate, these are not good candidates for participating in this pathway in vivo [PMID 12482606, 10951223]. However, STR18 shows a high degree of activity in vitro [PMID 12482606] and its expression levels are only detectable in 5 and 6 week-old plants, closely matching the rise in thiosulfate sulfurtransferase activity observed in mature plants [PMID 17408957].
